Purine metabolism - Tomitella fengzijianii
KEGG pathway toy00230
Organism: Tomitella fengzijianii (Prokaryotes > Bacteria > Actinomycetota > Tomitella)
Projected from a reference pathway through KEGG orthologs, so not all of it need apply to this organism.
Class: Metabolism > Nucleotide metabolism

De novo purine biosynthesis, PRPP + glutamine => IMP (module M00048, complete in this genome)
1) 5-Phospho-alpha-D-ribose 1-diphosphate + L-Glutamine => 5-Phosphoribosylamine. 5-Phosphoribosylamine + Diphosphate + L-Glutamate <=> L-Glutamine + 5-Phospho-alpha-D-ribose 1-diphosphate + H2O (R01072, EC 2.4.2.14). Catalysed by amidophosphoribosyltransferase: FO059_05255.
2) 5-Phosphoribosylamine => 5'-Phosphoribosylglycinamide. ATP + 5-Phosphoribosylamine + Glycine <=> ADP + Orthophosphate + 5'-Phosphoribosylglycinamide (R04144, EC 6.3.4.13). Catalysed by phosphoribosylamine---glycine ligase: purD (FO059_05160).
3) 5'-Phosphoribosylglycinamide => 5'-Phosphoribosyl-N-formylglycinamide. 10-Formyltetrahydrofolate + 5'-Phosphoribosylglycinamide <=> Tetrahydrofolate + 5'-Phosphoribosyl-N-formylglycinamide (R04325, EC 2.1.2.2). Catalysed by phosphoribosylglycinamide formyltransferase 1: FO059_06360.
4) 5'-Phosphoribosyl-N-formylglycinamide => 2-(Formamido)-N1-(5'-phosphoribosyl)acetamidine. ATP + 5'-Phosphoribosyl-N-formylglycinamide + L-Glutamine + H2O <=> ADP + Orthophosphate + 2-(Formamido)-N1-(5'-phosphoribosyl)acetamidine + L-Glutamate (R04463, EC 6.3.5.3). Catalysed by phosphoribosylformylglycinamidine synthase subunit PurS: purS (FO059_05210); phosphoribosylformylglycinamidine synthase subunit PurQ / glutaminase: purQ (FO059_05215); phosphoribosylformylglycinamidine synthase subunit PurL: purL (FO059_05235).
5) 2-(Formamido)-N1-(5'-phosphoribosyl)acetamidine => Aminoimidazole ribotide. ATP + 2-(Formamido)-N1-(5'-phosphoribosyl)acetamidine <=> ADP + Orthophosphate + Aminoimidazole ribotide (R04208, EC 6.3.3.1). Catalysed by phosphoribosylformylglycinamidine cyclo-ligase: FO059_05260.
6) Aminoimidazole ribotide => 5-Carboxyamino-1-(5-phospho-D-ribosyl)imidazole. ATP + Aminoimidazole ribotide + HCO3- <=> ADP + Orthophosphate + 5-Carboxyamino-1-(5-phospho-D-ribosyl)imidazole (R07404, EC 6.3.4.18). Catalysed by 5-(carboxyamino)imidazole ribonucleotide synthase: FO059_04755.
7) 5-Carboxyamino-1-(5-phospho-D-ribosyl)imidazole <=> 1-(5-Phospho-D-ribosyl)-5-amino-4-imidazolecarboxylate (R07405, EC 5.4.99.18). Catalysed by 5-(carboxyamino)imidazole ribonucleotide mutase: purE (FO059_04760).
8) 1-(5-Phospho-D-ribosyl)-5-amino-4-imidazolecarboxylate <=> 1-(5'-Phosphoribosyl)-5-amino-4-(N-succinocarboxamide)-imidazole. ATP + 1-(5-Phospho-D-ribosyl)-5-amino-4-imidazolecarboxylate + L-Aspartate <=> ADP + Orthophosphate + 1-(5'-Phosphoribosyl)-5-amino-4-(N-succinocarboxamide)-imidazole (R04591, EC 6.3.2.6). Catalysed by phosphoribosylaminoimidazole-succinocarboxamide synthase: FO059_05180.
9) 1-(5'-Phosphoribosyl)-5-amino-4-(N-succinocarboxamide)-imidazole <=> 1-(5'-Phosphoribosyl)-5-amino-4-imidazolecarboxamide. 1-(5'-Phosphoribosyl)-5-amino-4-(N-succinocarboxamide)-imidazole <=> Fumarate + 1-(5'-Phosphoribosyl)-5-amino-4-imidazolecarboxamide (R04559, EC 4.3.2.2). Catalysed by adenylosuccinate lyase: FO059_05175.
10) 1-(5'-Phosphoribosyl)-5-amino-4-imidazolecarboxamide => 1-(5'-Phosphoribosyl)-5-formamido-4-imidazolecarboxamide. 10-Formyltetrahydrofolate + 1-(5'-Phosphoribosyl)-5-amino-4-imidazolecarboxamide <=> Tetrahydrofolate + 1-(5'-Phosphoribosyl)-5-formamido-4-imidazolecarboxamide (R04560, EC 2.1.2.3). Catalysed by phosphoribosylaminoimidazolecarboxamide formyltransferase / IMP cyclohydrolase: purH (FO059_06365).
11) 1-(5'-Phosphoribosyl)-5-formamido-4-imidazolecarboxamide <=> IMP. IMP + H2O <=> 1-(5'-Phosphoribosyl)-5-formamido-4-imidazolecarboxamide (R01127, EC 3.5.4.10). Catalysed by phosphoribosylaminoimidazolecarboxamide formyltransferase / IMP cyclohydrolase: purH.

Guanine ribonucleotide biosynthesis, IMP => GDP,GTP (module M00050, complete in this genome)
1) IMP => Xanthosine 5'-phosphate. IMP + NAD+ + H2O <=> Xanthosine 5'-phosphate + NADH + H+ (R01130, EC 1.1.1.205). Catalysed by IMP dehydrogenase: guaB (FO059_04170), FO059_04175.
2) Xanthosine 5'-phosphate => GMP. ATP + Xanthosine 5'-phosphate + Ammonia <=> AMP + Diphosphate + GMP (R01230, EC 6.3.5.2). Catalysed by GMP synthase (glutamine-hydrolysing): guaA (FO059_04245). Alternatively: ATP + Xanthosine 5'-phosphate + L-Glutamine + H2O <=> AMP + Diphosphate + GMP + L-Glutamate (R01231, EC 6.3.5.2). Catalysed by GMP synthase (glutamine-hydrolysing): guaA.
3) GMP <=> GDP. ATP + GMP <=> ADP + GDP (R00332, EC 2.7.4.8). Catalysed by guanylate kinase: FO059_09130.
4) GDP <=> GTP. ATP + GDP <=> ADP + GTP (R00330, EC 2.7.4.6). Catalysed by nucleoside-diphosphate kinase: FO059_12895.

Adenine ribonucleotide biosynthesis, IMP => ADP,ATP (module M00049, complete in this genome)
1) IMP => N6-(1,2-Dicarboxyethyl)-AMP. GTP + IMP + L-Aspartate <=> GDP + Orthophosphate + N6-(1,2-Dicarboxyethyl)-AMP (R01135, EC 6.3.4.4). Catalysed by adenylosuccinate synthase: FO059_15160.
2) N6-(1,2-Dicarboxyethyl)-AMP => AMP. N6-(1,2-Dicarboxyethyl)-AMP <=> Fumarate + AMP (R01083, EC 4.3.2.2). Catalysed by adenylosuccinate lyase: FO059_05175.
3) AMP <=> ADP. ATP + AMP <=> 2 ADP (R00127, EC 2.7.4.3). Catalysed by adenylate kinase: FO059_03870.
4) ADP <=> ATP. ATP + NDP <=> ADP + Nucleoside triphosphate (R00331, EC 2.7.4.6). Catalysed by nucleoside-diphosphate kinase: FO059_12895.

Deoxyribonucleotide biosynthesis, ADP/GDP/CDP/UDP => dATP/dGTP/dCTP/dUTP (module M00053, complete in this genome)
1) ADP => dADP. dADP + Thioredoxin disulfide + H2O <=> Thioredoxin + ADP (R02017, EC 1.17.4.1). Catalysed by ribonucleoside-diphosphate reductase alpha chain: nrdE (FO059_13445); ribonucleoside-diphosphate reductase beta chain: FO059_04595, nrdF (FO059_13440).
2) dADP <=> dATP. ATP + dADP <=> ADP + dATP (R01137, EC 2.7.4.6). Catalysed by nucleoside-diphosphate kinase: FO059_12895.
3) New starting compound: GDP => dGDP. dGDP + Thioredoxin disulfide + H2O <=> GDP + Thioredoxin (R02019, EC 1.17.4.1). Catalysed by ribonucleoside-diphosphate reductase alpha chain: nrdE; ribonucleoside-diphosphate reductase beta chain: FO059_04595, nrdF.
4) dGDP <=> dGTP. ATP + dGDP <=> ADP + dGTP (R01857, EC 2.7.4.6). Catalysed by nucleoside-diphosphate kinase: FO059_12895.
5) New starting compound: CDP => dCDP. dCDP + Thioredoxin disulfide + H2O <=> Thioredoxin + CDP (R02024, EC 1.17.4.1). Catalysed by ribonucleoside-diphosphate reductase alpha chain: nrdE; ribonucleoside-diphosphate reductase beta chain: FO059_04595, nrdF.
6) dCDP => dCTP. ATP + dCDP <=> ADP + dCTP (R02326, EC 2.7.4.6). Catalysed by nucleoside-diphosphate kinase: FO059_12895.
7) New starting compound: UDP => dUDP. dUDP + Thioredoxin disulfide + H2O <=> Thioredoxin + UDP (R02018, EC 1.17.4.1). Catalysed by ribonucleoside-diphosphate reductase alpha chain: nrdE; ribonucleoside-diphosphate reductase beta chain: FO059_04595, nrdF.
8) dUDP => dUTP. ATP + dUDP <=> ADP + dUTP (R02331, EC 2.7.4.6). Catalysed by nucleoside-diphosphate kinase: FO059_12895.

Adenine ribonucleotide degradation, AMP => Urate (module M00958, partly present)
1) AMP => IMP. Reaction R00181. No gene is listed for this step.
2) IMP => Inosine. IMP + H2O <=> Inosine + Orthophosphate (R01126, EC 3.1.3.5). Catalysed by 5'-nucleotidase: FO059_02300; 5'-nucleotidase: FO059_02595; 5'/3'-nucleotidase: surE (FO059_16750).
3) From the substrate of step 1: AMP => Adenosine. AMP + H2O <=> Adenosine + Orthophosphate (R00183, EC 3.1.3.5). Catalysed by 5'-nucleotidase: FO059_02300; 5'-nucleotidase: FO059_02595; 5'/3'-nucleotidase: surE.
4) Adenosine => Inosine. Adenosine + H2O <=> Inosine + Ammonia (R01560, EC 3.5.4.4). Catalysed by adenosine deaminase: FO059_04600; purine-nucleoside/S-methyl-5'-thioadenosine phosphorylase / adenosine deaminase: pgeF (FO059_11755).
5) Inosine <=> Hypoxanthine. Inosine + Orthophosphate <=> Hypoxanthine + alpha-D-Ribose 1-phosphate (R01863, EC 2.4.2.1). Catalysed by purine-nucleoside phosphorylase: FO059_04625; purine-nucleoside/S-methyl-5'-thioadenosine phosphorylase / adenosine deaminase: pgeF.
6) Hypoxanthine => Xanthine. Reaction R01768 or R01769. No gene is listed for this step.
7) Xanthine => Urate. Reaction R02103 or R02107. No gene is listed for this step.

Guanine ribonucleotide degradation, GMP => Urate (module M00959, partly present)
1) GMP => Guanosine. GMP + H2O <=> Guanosine + Orthophosphate (R01227, EC 3.1.3.5). Catalysed by 5'-nucleotidase: FO059_02300; 5'-nucleotidase: FO059_02595; 5'/3'-nucleotidase: surE.
2) Guanosine <=> Guanine. Guanosine + Orthophosphate <=> Guanine + alpha-D-Ribose 1-phosphate (R02147, EC 2.4.2.1). Catalysed by purine-nucleoside phosphorylase: FO059_04625; purine-nucleoside/S-methyl-5'-thioadenosine phosphorylase / adenosine deaminase: pgeF.
3) Guanine => Xanthine. Reaction R01676. No gene is listed for this step.
4) Xanthine => Urate. Reaction R02103 or R02107. No gene is listed for this step.

Further reactions
D-Ribose 5-phosphate => 5-Phospho-alpha-D-ribose 1-diphosphate. ATP + D-Ribose 5-phosphate <=> AMP + 5-Phospho-alpha-D-ribose 1-diphosphate (R01049, EC 2.7.6.1). Catalysed by ribose-phosphate pyrophosphokinase: FO059_06680.
1-(5'-Phosphoribosyl)-5-amino-4-imidazolecarboxamide <=> 5-Amino-4-imidazolecarboxyamide. 1-(5'-Phosphoribosyl)-5-amino-4-imidazolecarboxamide + Diphosphate <=> 5-Amino-4-imidazolecarboxyamide + 5-Phospho-alpha-D-ribose 1-diphosphate (R04378, EC 2.4.2.7). Catalysed by adenine phosphoribosyltransferase: FO059_09745.
Hypoxanthine => IMP. IMP + Diphosphate <=> Hypoxanthine + 5-Phospho-alpha-D-ribose 1-diphosphate (R01132, EC 2.4.2.8). Catalysed by hypoxanthine phosphoribosyltransferase: hpt (FO059_02915).
Adenine <=> Deoxyadenosine. Deoxyadenosine + Orthophosphate <=> Adenine + 2-Deoxy-D-ribose 1-phosphate (R02557, EC 2.4.2.1). Catalysed by purine-nucleoside phosphorylase: FO059_04625.
dAMP <=> dADP. ATP + dAMP <=> ADP + dADP (R01547, EC 2.7.4.3). Catalysed by adenylate kinase: FO059_03870.
dAMP <=> Deoxyadenosine. dAMP + H2O <=> Deoxyadenosine + Orthophosphate (R02088, EC 3.1.3.5). Catalysed by 5'-nucleotidase: FO059_02300; 5'-nucleotidase: FO059_02595; 5'/3'-nucleotidase: surE.
Deoxyadenosine => Deoxyinosine. Deoxyadenosine + H2O <=> Deoxyinosine + Ammonia (R02556, EC 3.5.4.4). Catalysed by adenosine deaminase: FO059_04600.
Deoxyinosine <=> Hypoxanthine. Deoxyinosine + Orthophosphate <=> Hypoxanthine + 2-Deoxy-D-ribose 1-phosphate (R02748, EC 2.4.2.1). Catalysed by purine-nucleoside phosphorylase: FO059_04625.
AMP <=> Adenine. AMP + Diphosphate <=> Adenine + 5-Phospho-alpha-D-ribose 1-diphosphate (R00190, EC 2.4.2.7). Catalysed by adenine phosphoribosyltransferase: FO059_09745.
Adenosine <=> AMP. ATP + Adenosine <=> ADP + AMP (R00185, EC 2.7.1.20). Catalysed by adenosine kinase: FO059_12010.
Adenosine <=> Adenine. Adenosine + Orthophosphate <=> Adenine + alpha-D-Ribose 1-phosphate (R01561, EC 2.4.2.1). Catalysed by purine-nucleoside phosphorylase: FO059_04625; purine-nucleoside/S-methyl-5'-thioadenosine phosphorylase / adenosine deaminase: pgeF.
Xanthine => Xanthosine 5'-phosphate. Xanthosine 5'-phosphate + Diphosphate <=> Xanthine + 5-Phospho-alpha-D-ribose 1-diphosphate (R02142, EC 2.4.2.8). Catalysed by hypoxanthine phosphoribosyltransferase: hpt.
Xanthosine 5'-phosphate => Xanthosine. Xanthosine 5'-phosphate + H2O <=> Xanthosine + Orthophosphate (R02719, EC 3.1.3.5). Catalysed by 5'-nucleotidase: FO059_02300; 5'-nucleotidase: FO059_02595; 5'/3'-nucleotidase: surE.
Xanthosine <=> Xanthine. Xanthosine + Orthophosphate <=> Xanthine + alpha-D-Ribose 1-phosphate (R02297, EC 2.4.2.1). Catalysed by purine-nucleoside phosphorylase: FO059_04625.
ADP => P1,P4-Bis(5'-adenosyl)tetraphosphate. ADP + ATP <=> Orthophosphate + P1,P4-Bis(5'-adenosyl)tetraphosphate (R00126, EC 2.7.7.53). Catalysed by ATP adenylyltransferase: FO059_09825.
ATP => AMP. ATP + H2O <=> AMP + Diphosphate (R00087, EC 3.6.1.9). Catalysed by nucleoside triphosphate diphosphatase: FO059_06765.
ATP => 3',5'-Cyclic AMP. ATP <=> 3',5'-Cyclic AMP + Diphosphate (R00089, EC 4.6.1.1). Catalysed by adenylate cyclase: FO059_02770, FO059_02775, FO059_15795, FO059_15850, FO059_15990.
GMP => IMP. IMP + Ammonia + NADP+ <=> GMP + NADPH + H+ (R01134, EC 1.7.1.7). Catalysed by GMP reductase: FO059_08310.
Guanine => GMP. GMP + Diphosphate <=> Guanine + 5-Phospho-alpha-D-ribose 1-diphosphate (R01229, EC 2.4.2.8). Catalysed by hypoxanthine phosphoribosyltransferase: hpt.
dGTP => dGMP. dGTP + H2O <=> dGMP + Diphosphate (R01855, EC 3.6.1.-). Catalysed by XTP/dITP diphosphohydrolase: rdgB (FO059_13350).
dGMP <=> Deoxyguanosine. dGMP + H2O <=> Deoxyguanosine + Orthophosphate (R01968, EC 3.1.3.5). Catalysed by 5'-nucleotidase: FO059_02300; 5'-nucleotidase: FO059_02595; 5'/3'-nucleotidase: surE.
dGMP <=> dGDP. ATP + dGMP <=> ADP + dGDP (R02090, EC 2.7.4.8). Catalysed by guanylate kinase: FO059_09130.
N6-Succino-2-amino-2'-deoxyadenylate => dZMP. N6-Succino-2-amino-2'-deoxyadenylate <=> dZMP + Fumarate (R12851, EC 4.3.2.2). Catalysed by adenylosuccinate lyase: FO059_05175.
dZMP => dZDP. dZMP + ATP <=> dZDP + ADP (R12852, EC 2.7.4.8). Catalysed by guanylate kinase: FO059_09130.
dZDP => dZTP. dZDP + ATP <=> dZTP + ADP (R12853, EC 2.7.4.6). Catalysed by nucleoside-diphosphate kinase: FO059_12895.
Deoxyguanosine <=> Guanine. Deoxyguanosine + Orthophosphate <=> Guanine + 2-Deoxy-D-ribose 1-phosphate (R01969, EC 2.4.2.1). Catalysed by purine-nucleoside phosphorylase: FO059_04625.
dGTP => Deoxyguanosine. dGTP + H2O <=> Deoxyguanosine + Triphosphate (R01856, EC 3.1.5.1). Catalysed by dGTPase: FO059_12580.
GTP => GMP. GTP + H2O <=> GMP + Diphosphate (R00426, EC 3.6.1.9). Catalysed by nucleoside triphosphate diphosphatase: FO059_06765.
GTP => Guanosine 3'-diphosphate 5'-triphosphate. ATP + GTP <=> AMP + Guanosine 3'-diphosphate 5'-triphosphate (R00429, EC 2.7.6.5). Catalysed by GTP diphosphokinase / guanosine-3',5'-bis(diphosphate) 3'-diphosphatase: FO059_09740; GTP pyrophosphokinase: FO059_00110.
Guanosine 3'-diphosphate 5'-triphosphate <=> Guanosine 3',5'-bis(diphosphate). Guanosine 3'-diphosphate 5'-triphosphate + H2O <=> Guanosine 3',5'-bis(diphosphate) + Orthophosphate (R03409, EC 3.6.1.11, 3.6.1.40). Catalysed by exopolyphosphatase / guanosine-5'-triphosphate,3'-diphosphate pyrophosphatase: FO059_06815, FO059_14275.
Guanosine 3',5'-bis(diphosphate) <=> GDP. Guanosine 3',5'-bis(diphosphate) + H2O <=> GDP + Diphosphate (R00336, EC 3.1.7.2). Catalysed by GTP diphosphokinase / guanosine-3',5'-bis(diphosphate) 3'-diphosphatase: FO059_09740.
GTP => 3',5'-Cyclic GMP. GTP <=> 3',5'-Cyclic GMP + Diphosphate (R00434, EC 4.6.1.1). Catalysed by adenylate cyclase: FO059_02770, FO059_02775, FO059_15795, FO059_15850, FO059_15990.
IDP <=> ITP. ATP + IDP <=> ADP + ITP (R00722, EC 2.7.4.6). Catalysed by nucleoside-diphosphate kinase: FO059_12895.
ITP => IMP. ITP + H2O <=> IMP + Diphosphate (R00720, EC 3.6.1.66). Catalysed by XTP/dITP diphosphohydrolase: rdgB; nucleoside triphosphate diphosphatase: FO059_06765.
XTP => Xanthosine 5'-phosphate. XTP + H2O <=> Xanthosine 5'-phosphate + Diphosphate (R02720, EC 3.6.1.66). Catalysed by XTP/dITP diphosphohydrolase: rdgB.
dIDP <=> dITP. ATP + dIDP <=> ADP + dITP (R03530, EC 2.7.4.6). Catalysed by nucleoside-diphosphate kinase: FO059_12895.
dITP => 2'-Deoxyinosine 5'-phosphate. dITP + H2O <=> 2'-Deoxyinosine 5'-phosphate + Diphosphate (R03531, EC 3.6.1.66). Catalysed by XTP/dITP diphosphohydrolase: rdgB.
3'-AMP => Adenosine. 3'-AMP + H2O <=> Adenosine + Orthophosphate (R01562, EC 3.1.3.6). Catalysed by 5'/3'-nucleotidase: surE.
Guanosine 3'-phosphate => Guanosine. Guanosine 3'-phosphate + H2O <=> Guanosine + Orthophosphate (R02148, EC 3.1.3.6). Catalysed by 5'/3'-nucleotidase: surE.
Sulfate => Adenylyl sulfate. ATP + Sulfate <=> Diphosphate + Adenylyl sulfate (R00529, EC 2.7.7.4). Catalysed by bifunctional enzyme CysN/CysC: cysN (FO059_00650); sulfate adenylyltransferase subunit 1: FO059_12730; sulfate adenylyltransferase subunit 2: cysD (FO059_00645), FO059_12725.
Adenylyl sulfate => 3'-Phosphoadenylyl sulfate. ATP + Adenylyl sulfate <=> ADP + 3'-Phosphoadenylyl sulfate (R00509, EC 2.7.1.25). Catalysed by bifunctional enzyme CysN/CysC: cysN.
Adenylyl sulfate => P1,P4-Bis(5'-adenosyl)tetraphosphate. Adenylyl sulfate + ATP <=> Sulfate + P1,P4-Bis(5'-adenosyl)tetraphosphate (R01618, EC 2.7.7.53). Catalysed by ATP adenylyltransferase: FO059_09825.

Modules complete in this genome
De novo purine biosynthesis, PRPP + glutamine => IMP (M00048)
Adenine ribonucleotide biosynthesis, IMP => ADP,ATP (M00049)
Guanine ribonucleotide biosynthesis, IMP => GDP,GTP (M00050)
Deoxyribonucleotide biosynthesis, ADP/GDP/CDP/UDP => dATP/dGTP/dCTP/dUTP (M00053)
PRPP biosynthesis, ribose-5P => PRPP (M00005)
